Pathway: RNA polymerase - Noviluteimonas caseinilytica
KEGG pathway lcas03020
Organism: Noviluteimonas caseinilytica (Prokaryotes > Bacteria > other Gammaproteobacteria > Noviluteimonas)
Projected from a reference pathway through KEGG orthologs, so not all of it need apply to this organism.
Class: Genetic Information Processing > Transcription

[Genes]
  rpoB (LYSCAS_05100): DNA-directed RNA polymerase subunit beta [K03043; EC 2.7.7.6]
  rpoC (LYSCAS_05090): DNA-directed RNA polymerase subunit beta' [K03046; EC 2.7.7.6]
  rpoA (LYSCAS_04790): DNA-directed RNA polymerase subunit alpha [K03040; EC 2.7.7.6]
  rpoZ (LYSCAS_17230): DNA-directed RNA polymerase subunit omega [K03060; EC 2.7.7.6]
